A KEGG organism pathway
Organism: Alloacidobacterium dinghuense (Prokaryotes > Bacteria > Acidobacteriota > Alloacidobacterium)
Genes are placed on KEGG's reference pathway by orthology. The organism may not use every step.

Genes
* eno (H7849_09610): phosphopyruvate hydratase [K01689; EC 4.2.1.11]
* pnp (H7849_12215): polyribonucleotide nucleotidyltransferase [K00962; EC 2.7.7.8]
* H7849_04970: DEAD/DEAH box helicase [K11927; EC 5.6.2.7]
* H7849_23685: VacB/RNase II family 3'-5' exoribonuclease [K12573; EC 3.1.13.1]
* H7849_22805: ATP-dependent DNA helicase RecQ [K03654; EC 5.6.2.4]
* rho (H7849_00490): transcription termination factor Rho [K03628]
* H7849_00365: ribonuclease J [K12574; EC 3.1.-.-]
* hscA (H7849_23070): Fe-S protein assembly chaperone HscA [K04043]
* dnaK (H7849_25515): molecular chaperone DnaK [K04043]
* groL (H7849_12050): chaperonin GroEL [K04077; EC 5.6.1.7]
* hfq (H7849_24685): RNA chaperone Hfq [K03666]
* H7849_06805: RNA chaperone Hfq [K03666]
* ppk1 (H7849_12960): polyphosphate kinase 1 [K00937; EC 2.7.4.1]
* ppk1 (H7849_25125): polyphosphate kinase 1 [K00937; EC 2.7.4.1]
* ppk2 (H7849_18760): polyphosphate kinase 2 [K22468; EC 2.7.4.34]

The pathway described above: RNA degradation - Alloacidobacterium dinghuense
KEGG pathway adin03018
Class: Genetic Information Processing > Folding, sorting and degradation
